Vibrio cholerae infection - Grimontia kaedaensis
KEGG pathway gkd05110
Organism: Grimontia kaedaensis (Prokaryotes > Bacteria > other Gammaproteobacteria > Grimontia)
The steps and any description are KEGG's general ones. This genome's genes are matched to them by orthology.
Class: Human Diseases > Infectious disease: bacterial

[Genes]
* K6Q96_22635: M4 family metallopeptidase [K08604; EC 3.4.24.25]
* K6Q96_23505: M4 family metallopeptidase [K08604; EC 3.4.24.25]
* gbpA (K6Q96_18735): N-acetylglucosamine-binding protein A [K21712]
